One subsystem of Hypericibacter-adhaerens (paromita98/RECONSTRUCTION-OF-GENOME-SCALE-METABOLIC-MODEL), a genome-scale metabolic model of Hypericibacter adhaerens: 35 reactions and 18 genes.

reaction | equation | compartment | EC | gene rule | PMID
ATP phosphohydrolase (protein-secreting) | H2O + ATP => Phosphate + H+ + ADP | cytosol | 7.1.2.2, 3.6.3.14 | NZ_CP042582_1_5217949_5216423 or NZ_CP042582_1_1174458_1175528 or NZ_CP042582_1_1185364_1184279 or NZ_CP042582_1_1493488_1494483 or NZ_CP042582_1_2163517_2164590 or NZ_CP042582_1_2177406_2176384 or NZ_CP042582_1_2292031_2292870 or NZ_CP042582_1_2459916_2458855 or NZ_CP042582_1_2898009_2897002 or NZ_CP042582_1_3239736_3238672 or NZ_CP042582_1_3393399_3392464 or NZ_CP042582_1_3405335_3406087 or NZ_CP042582_1_4635718_4634663 or NZ_CP042582_1_4856798_4857874 or NZ_CP042582_1_5208186_5207281 or NZ_CP042582_1_5802232_5801198 | -
ATP:2'-deoxy-5-hydroxymethylcytidine-5'-diphosphate phosphotransferase | ATP + 2'-Deoxy-5-hydroxymethylcytidine-5'-diphosphate <=> ADP + 2'-Deoxy-5-hydroxymethylcytidine-5'-triphosphate | cytosol | 2.7.4.6 | NZ_CP042582_1_3481555_3481136 | -
ATP:UDP phosphotransferase | ATP + UDP <=> ADP + UTP | cytosol | 2.7.4.6 | NZ_CP042582_1_3481555_3481136 | -
UTP phosphohydrolase | H2O + UTP => Phosphate + H+ + UDP | cytosol | 3.6.1.15 | - | -
ATP:GDP phosphotransferase | ATP + GDP <=> ADP + GTP | cytosol | 2.7.4.6 | NZ_CP042582_1_3481555_3481136 | -
GTP phosphohydrolase (vesicle-releasing) | H2O + GTP => Phosphate + H+ + GDP | cytosol | 3.6.1.15 | - | -
Thiamin diphosphate phosphohydrolase | H2O + TPP => Phosphate + 2 H+ + Thiamine phosphate | cytosol | 3.6.1.15 | - | -
dCMP aminohydrolase | H2O + H+ + dCMP => NH3 + dUMP | cytosol | 3.5.4.12 | NZ_CP042582_1_236112_237521 | -
ATP:dUMP phosphotransferase | H+ + ATP + dUMP <=> ADP + dUDP | cytosol | 2.7.4.12, 2.7.4.13, 2.7.4.9 | - | -
ATP:dUDP phosphotransferase | ATP + dUDP <=> ADP + dUTP | cytosol | 2.7.4.6 | NZ_CP042582_1_3481555_3481136 | -
dUTP nucleotidohydrolase | H2O + dUTP => Phosphate + H+ + dUDP | cytosol | 3.6.1.15 | - | -
ATP:dTMP phosphotransferase | H+ + ATP + dTMP <=> ADP + dTDP | cytosol | 2.7.4.12, 2.7.4.13, 2.7.4.9 | - | -
ATP:dTDP phosphotransferase | ATP + dTDP <=> ADP + TTP | cytosol | 2.7.4.6 | NZ_CP042582_1_3481555_3481136 | -
NUCLEOSIDE-TRIPHOSPHATASE-RXN | H2O + TTP => Phosphate + H+ + dTDP | cytosol | 3.6.1.15 | - | -
nucleoside-triphosphatase (XTP) | H2O + XTP => Phosphate + H+ + XDP | cytosol | 3.6.1.15 | - | -
dCMP deaminase (CMP) | H2O + H+ + CMP => NH3 + UMP | cytosol | 3.5.4.12 | NZ_CP042582_1_236112_237521 | -
ATP:nucleoside-diphosphate phosphotransferase | ATP + NDP <=> ADP + NTP | cytosol | 2.7.4.6 | NZ_CP042582_1_3481555_3481136 | -
NTP phosphohydrolase | H2O + NTP => Phosphate + H+ + NDP | cytosol | 3.6.1.15 | - | -
CTP phosphohydrolase | H2O + CTP => Phosphate + H+ + CDP | cytosol | 3.6.1.15 | - | -
ATP:CDP phosphotransferase | ATP + CDP <=> ADP + CTP | cytosol | 2.7.4.6 | NZ_CP042582_1_3481555_3481136 | -
2'-Deoxycytidine diphosphate:oxidized-thioredoxin 2'-oxidoreductase | CDP + trdrd => H2O + dCDP + trdox | cytosol | 1.17.4.1 | - | -
ATP:dCDP phosphotransferase | ATP + dCDP <=> ADP + dCTP | cytosol | 2.7.4.6 | NZ_CP042582_1_3481555_3481136 | -
nucleoside triphosphate phosphohydrolase | H2O + dCTP => Phosphate + H+ + dCDP | cytosol | 3.6.1.15 | - | -
2'-Deoxyribonucleoside diphosphate:oxidized-thioredoxin 2'-oxidoreductase | H2O + trdox + 2'-Deoxyribonucleoside diphosphate <=> trdrd + Ribonucleoside diphosphate | cytosol | 1.17.4.1 | - | -
2'-Deoxyadenosine 5'-diphosphate:oxidized-thioredoxin 2'-oxidoreductase | ADP + trdrd => H2O + dADP + trdox | cytosol | 1.17.4.1 | - | -
ATP:dADP phosphotransferase | ATP + dADP <=> ADP + dATP | cytosol | 2.7.4.6 | NZ_CP042582_1_3481555_3481136 | -
nucleoside triphosphate phosphohydrolase | H2O + dATP => Phosphate + H+ + dADP | cytosol | 3.6.1.15 | - | -
2'-Deoxyguanosine 5'-diphosphate:oxidized-thioredoxin 2'-oxidoreductase | GDP + trdrd => H2O + dGDP + trdox | cytosol | 1.17.4.1 | - | -
ATP:dGDP phosphotransferase | ATP + dGDP <=> ADP + dGTP | cytosol | 2.7.4.6 | NZ_CP042582_1_3481555_3481136 | -
nucleoside triphosphate phosphohydrolase | H2O + dGTP => Phosphate + H+ + dGDP | cytosol | 3.6.1.15 | - | -
2'-Deoxyuridine 5'-diphosphate:oxidized-thioredoxin 2'-oxidoreductase | UDP + trdrd => H2O + dUDP + trdox | cytosol | 1.17.4.1 | - | -
ITP phosphohydrolase | H2O + ITP => Phosphate + H+ + IDP | cytosol | 3.6.1.15 | - | -
ATP:IDP phosphotransferase | ATP + IDP <=> ADP + ITP | cytosol | 2.7.4.6 | NZ_CP042582_1_3481555_3481136 | -
ATP:dIDP phosphotransferase | ATP + dIDP <=> ADP + dITP | cytosol | 2.7.4.6 | NZ_CP042582_1_3481555_3481136 | -
nucleoside-triphosphatase (dITP) | H2O + dITP => Phosphate + H+ + dIDP | cytosol | 3.6.1.15 | - | -

Subsystem: pyrimidine deoxyribonucleotides biosynthesis from CTP